Organism: Serratia oryzae. Proteins placed by automatic annotation (unreviewed entries).

Sub-pathway: 2-oxobutanoate from L-threonine
Step 1 of 1: threonine ammonia-lyase (EC 4.3.1.19). Genes: ilvA (BMI79_15535, A0A1S8CIT1)
  L-threonine = 2-oxobutanoate + NH4(+) [RHEA:22108]

Sub-pathway: L-isoleucine from 2-oxobutanoate
Step 1 of 4: acetolactate synthase (EC 2.2.1.6). Genes: BMI79_15515 (A0A1S8CG02), BMI79_12570 (A0A1S8CI63), BMI79_12575 (A0A1S8CI75), BMI79_12505 (A0A1S8CIP1), BMI79_12500 (A0A1S8CJP2)
  2 pyruvate + H(+) = (2S)-2-acetolactate + CO2 [RHEA:25249]
Step 2 of 4: ketol-acid reductoisomerase (NADP(+)) (EC 1.1.1.86); ketol-acid reductoisomerase [NAD(P)(+)] (EC 1.1.1.383). Genes: ilvC (BMI79_15550, A0A1S8CH63)
  (2R)-2,3-dihydroxy-3-methylbutanoate + NADP(+) = (2S)-2-acetolactate + NADPH + H(+) [RHEA:22068]
  (2R,3R)-2,3-dihydroxy-3-methylpentanoate + NADP(+) = (S)-2-ethyl-2-hydroxy-3-oxobutanoate + NADPH + H(+) [RHEA:13493]
Step 3 of 4: dihydroxy-acid dehydratase (EC 4.2.1.9). Genes: ilvD (BMI79_15530, A0A1S8CG41)
  (2R,3R)-2,3-dihydroxy-3-methylpentanoate = (S)-3-methyl-2-oxopentanoate + H2O [RHEA:27694]
  (2R)-2,3-dihydroxy-3-methylbutanoate = 3-methyl-2-oxobutanoate + H2O [RHEA:24809]
Step 4 of 4: branched-chain-amino-acid transaminase (EC 2.6.1.42). Genes: ilvE (BMI79_15525, A0A1S8CI82)
  L-valine + 2-oxoglutarate = 3-methyl-2-oxobutanoate + L-glutamate [RHEA:24813]
  L-leucine + 2-oxoglutarate = 4-methyl-2-oxopentanoate + L-glutamate [RHEA:18321]
  L-isoleucine + 2-oxoglutarate = (S)-3-methyl-2-oxopentanoate + L-glutamate [RHEA:24801]

Pathway: L-isoleucine biosynthesis (amino-acid biosynthesis) in Serratia oryzae.
